S-adenosyl-L-methionine biosynthesis in Otolemur garnettii

Class: Amino-acid biosynthesis. Proteins placed by automatic annotation (unreviewed entries).

Sub-pathway: S-adenosyl-L-methionine from L-methionine
Step 1 of 1: methionine adenosyltransferase (EC 2.5.1.6). Genes: ENSOGAG00000004025.2 (H0WNZ8), MAT2A (H0XMD0)
  L-methionine + ATP + H2O = S-adenosyl-L-methionine + phosphate + diphosphate [RHEA:21080]

Not placed at a step:
Other members. Genes: ENSOGAG00000007645.2 (H0WWR6), ENSOGAG00000027527.1 (H0XR44)
